Organism: Candidatus Uzinura diaspidicola str. ASNER. Proteins placed by automatic annotation (unreviewed entries).

Sub-pathway: succinate from succinyl-CoA (ligase route)
Step 1 of 1: succinate--CoA ligase (ADP-forming) (EC 6.2.1.5); succinate--CoA ligase (GDP-forming) (EC 6.2.1.4). Genes: sucD (ASNER_221, L7VG76), sucC (ASNER_207, L7VN29)
  succinate + ATP + CoA = succinyl-CoA + ADP + phosphate [RHEA:17661]
  GTP + succinate + CoA = succinyl-CoA + GDP + phosphate [RHEA:22120]

Pathway: tricarboxylic acid cycle (carbohydrate metabolism) in Candidatus Uzinura diaspidicola str. ASNER.
